Organism: Candidatus Regiella insecticola LSR1. Proteins placed by automatic annotation (unreviewed entries).

Sub-pathway: D-glycero-alpha-D-manno-heptose 7-phosphate and D-glycero-beta-D-manno-heptose 7-phosphate from sedoheptulose 7-phosphate
Step 1 of 1: D-sedoheptulose-7-phosphate isomerase (EC 5.3.1.28). Genes: lpcA (REG_0843, E0WSA8)
  2 D-sedoheptulose 7-phosphate = D-glycero-alpha-D-manno-heptose 7-phosphate + D-glycero-beta-D-manno-heptose 7-phosphate [RHEA:27489]

Pathway: D-glycero-D-manno-heptose 7-phosphate biosynthesis (carbohydrate biosynthesis) in Candidatus Regiella insecticola LSR1.
